# External stimuli response > light > red/far red light > PHY-A translocation regulator (FHY1/FHL)

Organism: Setaria viridis
Source: MapMan bin assignment (PLAZA 5.0)

Genes assigned to this bin (1):
- LOC117838317 (uncharacterized LOC117838317)

Identifier: 26.1.1.2
Parent bin: External stimuli response > light > red/far red light
